Organism: Cicer arietinum ICC4958
Source: Carietinum_icc4958Cyc enzyme list, placed on PMN pathways by enzyme name (computationally predicted pathway/genome database)

Reactions in order:
1. isoliquiritigenin => (2S)-liquiritigenin (EC 5.5.1.6)
   enzyme: Chalcone isomerase, encoded by Ca_14086, Ca_01020, Ca_01035, Ca_08417, Ca_09525, Ca_11186, Ca_11187
2. (2S)-liquiritigenin + 2 NADPH + dioxygen => 2-hydroxyisoflavanone + 2 NADP+ + H2O (EC 1.14.13.-)
   enzyme: liquiritigenin,NADPH:oxygen oxidoreductase, encoded by Ca_16355, Ca_16356
3. 2-hydroxyisoflavanone => daidzein + H2O (EC 4.2.1.105)
   enzyme: 2-hydroxyisoflavanone dehydratase, encoded by Ca_27834, Ca_16785, Ca_10540, Ca_10541, Ca_22194, Ca_22195, Ca_12526
4. daidzein + S-adenosyl-L-methionine => H+ + isoformononetin + S-adenosyl-L-homocysteine (EC 2.1.1.150)
   enzyme: Isoflavone 7-O-methyltransferase, encoded by Ca_24494, Ca_16357
5. isoliquiritigenin + S-adenosyl-L-methionine => 2'-O-methylisoliquiritigenin + S-adenosyl-L-homocysteine (EC 2.1.1.154)
   enzyme: isoliquiritigenin-2'-O-methyltransferase, encoded by Ca_13002, Ca_23679, Ca_25247, Ca_25249, Ca_08274, Ca_10105, Ca_29431

Genes (25): Ca_14086, Ca_01020, Ca_01035, Ca_08417, Ca_09525, Ca_11186, Ca_11187, Ca_16355, Ca_16356, Ca_27834, Ca_16785, Ca_10540, Ca_10541, Ca_22194, Ca_22195, Ca_12526, Ca_24494, Ca_16357, Ca_13002, Ca_23679, Ca_25247, Ca_25249, Ca_08274, Ca_10105, Ca_29431

Pathway name: isoflavonoid biosynthesis I

Identifier: PWY-2002
Pathway class: Isoflavonoid Phytoalexin Biosynthesis; Isoflavonoid Biosynthesis
Linked pathways: (2S)-liquiritigenin -> 6,7,4'-trihydroxyisoflavone biosynthesis; 2-hydroxyisoflavanone -> formononetin biosynthesis; daidzein -> daidzein conjugates interconversion; isoliquiritigenin -> flavonoid biosynthesis
Expected taxonomic range: Fabaceae
Evidence in the reference record: computational

Summary (from the reference record of this pathway):
Isoflavonoids comprise a large group of secondary metabolites involved in plant-pathogen and plant-animal chemical warfare. These compounds are also involved in establishing the symbiotic relationship between legumes and rhizobial bacteria. Isoflavonoids are restrictive distributed in the plant kingdom, being mostly biosynthesized in plants of the subfamily Papilionoideae of the Leguminosae. Much of the interest in these secondary metabolites is based upon the finding that isoflavones and related compounds can act as estrogens in humans. Consequently, those compounds have now been termed phytoestrogens. In view of their perceived chemopreventive activities against hormone-dependent cancers, cardiovascular disease, and postmenopausal ailments, isoflavonoids are considered as major targets for metabolic engineering.
